Organism: Saccharomyces cerevisiae S288C

Components:
1. AFG3 (Mitochondrial inner membrane m-AAA protease component YTA10, UniProt P39925)
2. OXA1 (Mitochondrial inner membrane protein OXA1, UniProt P39952)
3. YTA12 (Mitochondrial inner membrane m-AAA protease component YTA12, UniProt P40341)
4. PHB1 (Prohibitin-1, UniProt P40961)
5. PHB2 (Prohibitin-2, UniProt P50085)

Evidence: machine learning method evidence used in automatic assertion (ECO:0008004)

Complex: Predicted complex AFG3-OXA1-PHB1-PHB2 and others
Complex Portal accession: CPX-27401